[NiFe] hydrogenase maturation in Pelolinea submarina

Class: Protein modification. Proteins placed by automatic annotation (unreviewed entries).

Member. Genes: DFR64_0584 (A0A347ZTR4)
  C-terminal L-cysteinyl-[HypE protein] + carbamoyl phosphate + ATP + H2O = C-terminal S-carboxamide-L-cysteinyl-[HypE protein] + AMP + phosphate + diphosphate + H(+) [RHEA:55636]
